Galactose metabolism in Methylotenera mobilis JLW8

Class: Carbohydrate metabolism. Proteins placed by automatic annotation (unreviewed entries).

Member: UDP-glucose 4-epimerase (EC 5.1.3.2). Genes: Mmol_1724 (C6WXH9)
  UDP-alpha-D-glucose = UDP-alpha-D-galactose [RHEA:22168]
